# Fluorobenzoate degradation - Methylibium sp. Pch-M
KEGG pathway metp00364
Organism: Methylibium sp. Pch-M (Prokaryotes > Bacteria > Betaproteobacteria > Methylibium)
Genes are placed on KEGG's reference pathway by orthology. The organism may not use every step.
Only part of this genome's gene assignments is listed here.
Class: Metabolism > Xenobiotics biodegradation and metabolism

Reactions:
  5-Fluoromuconolactone => 2-Maleylacetate. 5-Fluoromuconolactone + H2O <=> 2-Maleylacetate + Hydrofluoric acid (R08120, EC 3.1.1.45). Catalysed by carboxymethylenebutenolidase: C1M51_04625.
  4-Fluoromuconolactone => 2-Maleylacetate. 4-Fluoromuconolactone + H2O <=> 2-Maleylacetate + Hydrofluoric acid (R08121, EC 3.1.1.45). Catalysed by carboxymethylenebutenolidase: C1M51_04625.
